A KEGG organism pathway
Organism: Caldicellulosiruptor owensensis (Prokaryotes > Bacteria > other Bacillota > Caldicellulosiruptor)
The steps and any description are KEGG's general ones. This genome's genes are matched to them by orthology.

Reactions:
- D-Ribose 5-phosphate + D-Glyceraldehyde 3-phosphate + L-Glutamine => Pyridoxal phosphate. D-Ribose 5-phosphate + D-Glyceraldehyde 3-phosphate + L-Glutamine <=> Pyridoxal phosphate + L-Glutamate + 3 H2O + Orthophosphate (R10089, EC 4.3.3.6). Catalysed by pyridoxal 5'-phosphate synthase pdxS subunit: Calow_1625; pyridoxal 5'-phosphate synthase pdxT subunit: Calow_1624.
- O-Phospho-4-hydroxy-L-threonine => 4-Hydroxy-L-threonine. O-Phospho-4-hydroxy-L-threonine + H2O <=> 4-Hydroxy-L-threonine + Orthophosphate (R05086, EC 4.2.3.1). Catalysed by threonine synthase: Calow_0531.

This pathway is Vitamin B6 metabolism - Caldicellulosiruptor owensensis.
KEGG pathway cow00750
Class: Metabolism > Metabolism of cofactors and vitamins

Modules complete in this genome:
- Pyridoxal phosphate biosynthesis, R5P + glyceraldehyde-3P + glutamine => pyridoxal-P (M00916)
